D-ribose degradation in Onchocerca ochengi

Class: Carbohydrate metabolism. Proteins placed by automatic annotation (unreviewed entries).

Sub-pathway: D-ribose 5-phosphate from beta-D-ribopyranose
Step 2 of 2: ribokinase (EC 2.7.1.15). Genes: NOO_LOCUS4962 (A0A182EA89)
  D-ribose + ATP = D-ribose 5-phosphate + ADP + H(+) [RHEA:13697]
